Sulfur metabolism in Collinsella vaginalis
Subsystem of 1870987.3 (emmamglass/ProbioticsAndWomensHealth), a genome-scale metabolic model of Collinsella vaginalis. It holds 3 reactions and 3 genes.
The model file names no subsystems; reactions are grouped by the subsystem or pathway that their identifiers have in BiGG, VMH, KEGG or MetaCyc, so a group may be only a fragment of its pathway.
Gene identifiers with a prefix, such as aue:C5O00_00730, appear to be sequence matches in KEGG and can belong to other species.

reaction | equation | compartment | EC | gene rule | PMID
rxn33222_c: 3'-Phospho-5'-Adenylyl Sulfate 3'-Phosphohydrolase | H2O + 3-phosphoadenylylsulfate => Phosphate + APS | cytosol | 3.1.3.7 | aue:C5O00_00730 or cgo:Corgl_1041 | -
rxn07204_c: alkanesulfonate, reduced-FMN:oxygen oxidoreductase | Alkanesulfonate + O2 + FMNH2 <=> H2O + FMN + Sulfite + RCHO | cytosol | 1.14.14.5 | pam:PANA_1376 | -
rxn00949_c: L-Homocysteine Hydrogen-Sulfide-Lyase (Deaminating; 2-Oxobutanoate-Forming) | H2O + Homocysteine => NH3 + H+ + 2-Oxobutyrate + H2S | cytosol | 4.4.1.2 | - | -

Genes: aue:C5O00_00730, cgo:Corgl_1041, pam:PANA_1376